Organism: Helianthus annuus
Source: MapMan bin assignment (PLAZA 5.0)

Component E1 (3):
HanXRQChr06g0180351, HanXRQChr09g0241971, HanXRQChr10g0315571

Component E2 (3):
HanXRQChr03g0076381 HanXRQChr16g0515491 HanXRQChr13g0408681

Dihydrolipoamide component E3 (3):
HanXRQChr11g0353961, HanXRQChr09g0251531, HanXRQChr13g0389921

MapMan bin: Cellular respiration > tricarboxylic acid cycle > 2-oxoglutarate dehydrogenase complex
Identifier: 2.3.4
Parent bin: Cellular respiration > tricarboxylic acid cycle
Child terms with annotated genes: Cellular respiration > tricarboxylic acid cycle > 2-oxoglutarate dehydrogenase complex > component E1 (3); Cellular respiration > tricarboxylic acid cycle > 2-oxoglutarate dehydrogenase complex > component E2 (3); Cellular respiration > tricarboxylic acid cycle > 2-oxoglutarate dehydrogenase complex > dihydrolipoamide dehydrogenase component E3 (3)
